Organism: Brachypodium distachyon
Source: MapMan bin assignment (PLAZA 5.0)

Genes assigned to this bin (3):
- LOC100828525 (poly [ADP-ribose] polymerase 1)
- LOC100844295 (poly [ADP-ribose] polymerase 3)
- LOC100846901 (poly [ADP-ribose] polymerase 2)

MapMan bin: Protein modification > ADP-ribosylation > protein ADP-ribosyltransferase (PARP)
Identifier: 18.5.1
Parent bin: Protein modification > ADP-ribosylation
